Homologous recombination - Condylostylus longicornis
KEGG pathway clon03440
Organism: Condylostylus longicornis (Eukaryotes > Animals > Insects > Diptera)
The steps and any description are KEGG's general ones. This genome's genes are matched to them by orthology.
Class: Genetic Information Processing > Replication and repair

Interactions and regulation (reference wiring, genes placed by orthology):
  Key: -> activation, -| inhibition, => induced expression, =| repressed expression, --- binding, -+- dissociation, ..> indirect effect, -/- lost interaction, ... state change.
  rad50 --- mre11

Genes:
  mtSSB (129608048): single-stranded DNA-binding protein, mitochondrial [K03111]
  rad50 (129612697): DNA repair protein RAD50 [K10866; EC 3.6.-.-]
  mre11 (129612901): double-strand break repair protein MRE11 [K10865]
  tefu (129614781): serine/threonine-protein kinase ATM [K04728; EC 2.7.11.1]
  mus101 (129606293): DNA topoisomerase 2-binding protein 1 [K10728]
  129618585: replication protein A 70 kDa DNA-binding subunit-like [K07466]
  129615418: replication protein A 70 kDa DNA-binding subunit-like [K07466]
  RPA2 (129608824): replication protein A 32 kDa subunit [K10739]
  RPA3 (129615229): uncharacterized protein LOC129615229 isoform X1 [K10740]
  spn-A (129605808): DNA repair protein RAD51 homolog A [K04482]
  129609898: DNA repair protein RAD51 homolog 3 [K10870]
  129607946: uncharacterized protein LOC129607946 isoform X1 [K10871]
  129615407: DNA repair protein XRCC3 [K10880]
  okr (129616395): DNA repair and recombination protein RAD54-like [K10875; EC 5.6.2.-]
  129617445: uncharacterized protein LOC129617445 [K10875; EC 5.6.2.-]
  PolD1 (129607273): DNA polymerase delta catalytic subunit [K02327; EC 2.7.7.7]
  PolD2 (129606102): DNA polymerase delta subunit 2 [K02328]
  Blm (129612777): recQ-like DNA helicase Blm [K10901; EC 5.6.2.4]
  Top3alpha (129612416): DNA topoisomerase 3-alpha [K03165; EC 5.6.2.1]
  Top3beta (129617751): DNA topoisomerase 3-beta [K03165; EC 5.6.2.1]
  mus81 (129609741): crossover junction endonuclease MUS81 [K08991; EC 3.1.22.-]
  mms4 (129614155): crossover junction endonuclease EME1 [K10882; EC 3.1.22.-]
